Propanoate degradation in Cryobacterium cheniae

Class: Organic acid metabolism. Proteins placed by automatic annotation (unreviewed entries).

Member: aconitate hydratase (EC 4.2.1.3). Genes: acnA (E3T23_12635, A0A4R8XPM0)
  citrate = D-threo-isocitrate [RHEA:10336]
Member: methylisocitrate lyase (EC 4.1.3.30). Genes: prpB (E3T23_09000, A0A4R8XSU3)
  (2S,3R)-3-hydroxybutane-1,2,3-tricarboxylate = pyruvate + succinate [RHEA:16809]
Member: 3-isopropylmalate dehydratase (EC 4.2.1.33). Genes: leuC (E3T23_05805, A0A4R8XTY6)
  (2R,3S)-3-isopropylmalate = (2S)-2-isopropylmalate [RHEA:32287]
